A KEGG organism pathway
Organism: Butyrate-producing bacterium SS3/4 (Prokaryotes > Bacteria > Clostridia > unclassified Eubacteriales)
The steps and any description are KEGG's general ones. This genome's genes are matched to them by orthology.

Reaction sequence 1:
1. Pantothenate => D-4'-Phosphopantothenate. ATP + Pantothenate <=> ADP + D-4'-Phosphopantothenate (R03018, EC 2.7.1.33). Catalysed by type III pantothenate kinase: CK3_17600.
2. D-4'-Phosphopantothenate => (R)-4'-Phosphopantothenoyl-L-cysteine. CTP + D-4'-Phosphopantothenate + L-Cysteine <=> CMP + Diphosphate + (R)-4'-Phosphopantothenoyl-L-cysteine (R04231, EC 6.3.2.5). Catalysed by phosphopantothenoylcysteine decarboxylase / phosphopantothenate---cysteine ligase: CK3_17590.
3. (R)-4'-Phosphopantothenoyl-L-cysteine => Pantetheine 4'-phosphate. (R)-4'-Phosphopantothenoyl-L-cysteine <=> Pantetheine 4'-phosphate + CO2 (R03269, EC 4.1.1.36). Catalysed by phosphopantothenoylcysteine decarboxylase / phosphopantothenate---cysteine ligase: CK3_17590.
4. Pantetheine 4'-phosphate <=> Dephospho-CoA. ATP + Pantetheine 4'-phosphate <=> Diphosphate + Dephospho-CoA (R03035, EC 2.7.7.3). Catalysed by pantetheine-phosphate adenylyltransferase: CK3_26750.
5. Dephospho-CoA => CoA. ATP + Dephospho-CoA <=> ADP + CoA (R00130, EC 2.7.1.24). Catalysed by dephospho-CoA kinase: CK3_27980.

Further reactions:
- 2-Dehydropantoate <=> (R)-Pantoate. (R)-Pantoate + NADP+ <=> 2-Dehydropantoate + NADPH + H+ (R02472, EC 1.1.1.169). Catalysed by 2-dehydropantoate 2-reductase: CK3_23850, CK3_33260.
- L-Valine <=> 3-Methyl-2-oxobutanoic acid. L-Valine + 2-Oxoglutarate <=> 3-Methyl-2-oxobutanoic acid + L-Glutamate (R01214, EC 2.6.1.42). Catalysed by branched-chain amino acid aminotransferase: CK3_18320.
- CoA + Apo-[acyl-carrier protein] => Acyl-carrier protein + Adenosine 3',5'-bisphosphate. CoA + Apo-[acyl-carrier protein] <=> Adenosine 3',5'-bisphosphate + Acyl-carrier protein (R01625, EC 2.7.8.7). Catalysed by holo-[acyl-carrier protein] synthase: CK3_31780.
- Pyruvate => (S)-2-Acetolactate. (S)-2-Acetolactate + CO2 <=> 2 Pyruvate (R00226, EC 2.2.1.6). Catalysed by acetolactate synthase I/II/III large subunit: CK3_13760, CK3_34530, CK3_34740; acetolactate synthase I/III small subunit: CK3_34540, CK3_34730.
- (S)-2-Acetolactate => (R)-2,3-Dihydroxy-3-methylbutanoate. (R)-2,3-Dihydroxy-3-methylbutanoate + NADP+ <=> (S)-2-Acetolactate + NADPH + H+ (R04439, EC 1.1.1.86). Catalysed by ketol-acid reductoisomerase: CK3_34720.
- (R)-2,3-Dihydroxy-3-methylbutanoate => 3-Methyl-2-oxobutanoic acid. (R)-2,3-Dihydroxy-3-methylbutanoate <=> 3-Methyl-2-oxobutanoic acid + H2O (R04441, EC 4.2.1.9). Catalysed by dihydroxy-acid dehydratase: CK3_32670, CK3_34710.
- 3-Ureidopropionate => beta-Alanine. 3-Ureidopropionate + H2O <=> beta-Alanine + CO2 + Ammonia (R00905, EC 3.5.1.6). Catalysed by beta-ureidopropionase: CK3_24770; beta-ureidopropionase / N-carbamoyl-L-amino-acid hydrolase: CK3_06300, CK3_06330, CK3_30780.
- Pantetheine => Pantetheine 4'-phosphate. ATP + Pantetheine <=> ADP + Pantetheine 4'-phosphate (R02971, EC 2.7.1.33). Catalysed by type III pantothenate kinase: CK3_17600.
- N-((R)-Pantothenoyl)-L-cysteine => (R)-4'-Phosphopantothenoyl-L-cysteine. ATP + N-((R)-Pantothenoyl)-L-cysteine <=> ADP + (R)-4'-Phosphopantothenoyl-L-cysteine (R04391, EC 2.7.1.33). Catalysed by type III pantothenate kinase: CK3_17600.

The pathway described above: Pantothenate and CoA biosynthesis - Butyrate-producing bacterium SS3/4
KEGG pathway bprs00770
Class: Metabolism > Metabolism of cofactors and vitamins

Modules complete in this genome:
- Valine/isoleucine biosynthesis, pyruvate => valine / 2-oxobutanoate => isoleucine (M00019)
- Coenzyme A biosynthesis, pantothenate => CoA (M00120)
